Pathway: Oxidative phosphorylation - Enterobacter sichuanensis
KEGG pathway esh00190
Organism: Enterobacter sichuanensis (Prokaryotes > Bacteria > Enterobacteria > Enterobacter)
Derived from the reference map by orthology, which does not show that the pathway is active here.
Class: Metabolism > Energy metabolism

Reactions
* Succinate + Quinone => Fumarate + Hydroquinone. Quinone + Succinate <=> Hydroquinone + Fumarate (R02164, EC 1.3.5.1). Catalysed by succinate dehydrogenase flavoprotein subunit: C1N69_06400; succinate dehydrogenase iron-sulfur subunit: sdhB (C1N69_06405); succinate dehydrogenase cytochrome b subunit: C1N69_06390; succinate dehydrogenase membrane anchor subunit: C1N69_06395; succinate dehydrogenase flavoprotein subunit: C1N69_01975; succinate dehydrogenase iron-sulfur subunit: C1N69_01970; succinate dehydrogenase subunit C: C1N69_01965; succinate dehydrogenase subunit D: C1N69_01960.
* Ubiquinone + NADH + H+ => Ubiquinol + NAD+. Ubiquinone + NADH + H+ + 4 H+ <=> Ubiquinol + NAD+ + 4 H+ (R11945, EC 7.1.1.2). Catalysed by NADH-quinone oxidoreductase subunit A: nuoA (C1N69_15855); NADH-quinone oxidoreductase subunit E: C1N69_15840; NADH-quinone oxidoreductase subunit F: C1N69_15835; NADH-quinone oxidoreductase subunit G: C1N69_15830; NADH-quinone oxidoreductase subunit H: C1N69_15825; NADH-quinone oxidoreductase subunit I: C1N69_15820; NADH-quinone oxidoreductase subunit J: C1N69_15815; NADH-quinone oxidoreductase subunit K: C1N69_15810; NADH-quinone oxidoreductase subunit L: C1N69_15805; NADH-quinone oxidoreductase subunit M: C1N69_15800; NADH-quinone oxidoreductase subunit N: C1N69_15795; NADH-quinone oxidoreductase subunit C/D: C1N69_15845.

Other genes on the map
* C1N69_15850: NADH-quinone oxidoreductase subunit
* C1N69_08785: NAD(P)/FAD-dependent oxidoreductase [K03885; EC 1.6.5.9]
* C1N69_04900: protoheme IX farnesyltransferase [K02257; EC 2.5.1.141]
* C1N69_04905: cytochrome o ubiquinol oxidase subunit IV [K02300]
* C1N69_04910: cytochrome o ubiquinol oxidase subunit III [K02299]
* C1N69_04915: cytochrome o ubiquinol oxidase subunit I [K02298; EC 7.1.1.3]
* C1N69_04920: cytochrome o ubiquinol oxidase subunit II [K02297; EC 7.1.1.3]
* C1N69_06430: cytochrome bd-I ubiquinol oxidase subunit CydA [K00425; EC 7.1.1.7]
* C1N69_10940: cytochrome ubiquinol oxidase subunit I [K00425; EC 7.1.1.7]
* C1N69_12035: cytochrome ubiquinol oxidase subunit I [K00425; EC 7.1.1.7]
* C1N69_06435: cytochrome d ubiquinol oxidase subunit II [K00426; EC 7.1.1.7]
* cydB (C1N69_10935): cytochrome d ubiquinol oxidase subunit II [K00426; EC 7.1.1.7]
* cydB (C1N69_12040): cytochrome d ubiquinol oxidase subunit II [K00426; EC 7.1.1.7]
* C1N69_06440: cytochrome bd-I oxidase subunit CydX [K00424; EC 7.1.1.7]
* atpA (C1N69_22945): F0F1 ATP synthase subunit alpha [K02111; EC 7.1.2.2, 7.2.2.1]
* atpD (C1N69_22955): F0F1 ATP synthase subunit beta [K02112; EC 7.1.2.2, 7.2.2.1]
* C1N69_22950: F0F1 ATP synthase subunit gamma [K02115]
* C1N69_22940: F0F1 ATP synthase subunit delta [K02113]
* atpC (C1N69_22960): F0F1 ATP synthase subunit epsilon [K02114]
* C1N69_22925: F0F1 ATP synthase subunit
* C1N69_22935: ATP synthase subunit
* C1N69_22930: ATP synthase subunit

Modules complete in this genome
* Fumarate reductase, prokaryotes (M00150)
* Cytochrome bd ubiquinol oxidase (M00153)
* NADH:quinone oxidoreductase, prokaryotes (M00144)
* Succinate dehydrogenase, prokaryotes (M00149)
* Cytochrome o ubiquinol oxidase (M00417)
* F-type ATPase, prokaryotes and chloroplasts (M00157)
